EMBL GEMs Planktomarina temperata RCA23: Methylglyoxal Metabolism
Organism: Planktomarina temperata RCA23
6 reactions and 5 genes.
The model file names no subsystems; reactions are grouped by the subsystem or pathway that their identifiers have in BiGG, VMH, KEGG or MetaCyc, so a group may be only a fragment of its pathway.

reaction | equation | compartment | EC | gene rule | PMID
Lacaldehyde reductase (R-propane-1,2-diol forming) | H+ + D-Lactaldehyde + NADH ⇌ (R)-Propane-1,2-diol + NAD+ | cytosol | 1.1.1.77 | - | -
Methylglyoxal synthase | Dihydroxyacetone phosphate → Methylglyoxal + Phosphate | cytosol | 4.2.3.3 | none (spontaneous) | -
Aldose reductase (methylglyoxal) | H+ + Methylglyoxal + NADPH → Acetol + NADP+ | cytosol | 1.1.1.- | WP_044049516.1 or QST88_RS00865 | -
L-Lactaldehyde:NADP+ 1-oxidoreductase | H+ + Methylglyoxal + NADPH → L-Lactaldehyde + NADP+ | cytosol | 1.2.1.49 | - | -
Lactoylglutathione lyase | Reduced glutathione + Methylglyoxal → (R)-S-Lactoylglutathione | cytosol | 4.4.1.5 | WP_044048657.1 or WP_044050874.1 | -
Hydroxyacylglutathione hydrolase | H2O + (R)-S-Lactoylglutathione → Reduced glutathione + H+ + D-Lactate | cytosol | 3.1.2.6 | WP_052377229.1 | -